Reactions with no subsystem in Phascolarctobacterium sp. CAG:266 (metagenomic species pangenome msp_0594) (part 3 of 3)
Subsystem of Gut microbiome atlas model msp_0594, a genome-scale metabolic model of Phascolarctobacterium sp. CAG:266 (metagenomic species pangenome msp_0594). It holds 450 reactions.

- H2O + GM1 -> Galactose + GM2 in the cytosol. D-Galactosyl-N-acetyl-D-galactosaminyl-(N-acetylneuraminyl)-D- (EC 3.2.1.23), no gene assigned.
- H2O + GM2 -> Neu5Ac + GA2 in the cytosol. rxn06752 (EC 3.2.1.18), no gene assigned.
- H2O + Cyanoglycoside -> D-Glucose + Cyanohydrin in the cytosol. Cyanoglycoside glucohydrolase (EC 3.2.1.21), no gene assigned.
- cis-3-Chloro-2-propene-1-ol -> 2 H+ + cis-3-Chloroallyl aldehyde in the cytosol. rxn06889 (EC 1.1.1.1), no gene assigned.
- H2O + Formyl-L-methionyl peptide <-> Formate + H+ + Methionyl peptide in the cytosol. Formyl-L-methionyl peptide amidohydrolase (EC 3.5.1.88), no gene assigned.
- 2 H+ + O2- + Reduced rubredoxin <-> H2O2 + Oxidized rubredoxin in the cytosol. rubredoxin:superoxide oxidoreductase (EC 1.15.1.2), no gene assigned.
- H2O + Amide -> NH3 + Carboxylic acid in the cytosol. rxn07056 (EC 3.5.1.1, 3.5.1.2, 3.5.1.3, 3.5.1.4, 3.5.1.5, 3.5.1.6, 3.5.1.12, 3.5.1.19, 3.5.1.20, 3.5.1.29, 3.5.1.30, 3.5.1.35, 3.5.1.38, 3.5.1.42, 3.5.1.43, 3.5.1.44), no gene assigned.
- NH3 + Amide -> H2O + H+ + Amidines in the cytosol. rxn07059 (EC 3.5.3.5, 3.5.3.6, 3.5.3.9, 3.5.3.12, 3.5.3.13), no gene assigned.
- AMP + Riboflavin cyclic-4',5'-phosphate -> FAD in the cytosol. FAD AMP-lyase (cyclic-FMN-forming) (EC 4.6.1.15), no gene assigned.
- NADPH + H+ + 3-oxo-cis-dodec-5-enoyl-[acyl-carrier protein] -> NADP + (R)-3-hydroxy-cis-dodec-5-enoyl-[acyl-carrier protein] in the cytosol. 3-oxoacyl-[acyl-carrier-protein] reductase (n-C12:1) (EC 1.1.1.100), no gene assigned.
- NADPH + H+ + 3-oxo-cis-myristol-7-eoyl-[acyl-carrier protein] -> NADP + (R)-3-hydroxy-cis-myristol-7-eoyl-[acyl-carrier protein] in the cytosol. 3-oxoacyl-[acyl-carrier-protein] reductase (n-C14:1) (EC 1.1.1.100), no gene assigned.
- NADPH + H+ + 3-oxo-cis-palm-9-eoyl-[acyl-carrier protein] -> NADP + (R)-3-hydroxy-cis-palm-9-eoyl-[acyl-carrier protein] in the cytosol. 3-oxoacyl-[acyl-carrier-protein] reductase (n-C16:1) (EC 1.1.1.100), no gene assigned.
- NADPH + H+ + 3-Oxooctadecanoyl-[acyl-carrier protein] -> NADP + R-3-Hydroxyoctadecanoyl-acyl-carrierprotein- in the cytosol. 3-oxoacyl-[acyl-carrier-protein] reductase (n-C18:0) (EC 1.1.1.100), no gene assigned.
- NADPH + H+ + 3-oxo-cis-vacc-11-enoyl-[acyl-carrier protein] -> NADP + (R)-3-hydroxy-cis-vacc-11-enoyl-[acyl-carrier protein] in the cytosol. 3-oxoacyl-[acyl-carrier-protein] reductase (n-C18:1) (EC 1.1.1.100), no gene assigned.
- NADPH + H+ + Acetoacetyl-ACP -> NADP + (R)-3-Hydroxyacyl-[acyl-carrier protein] in the cytosol. 3-oxoacyl-[acyl-carrier-protein] reductase (n-C4:0) (EC 1.1.1.100), no gene assigned.
- H2O + Arbutin-6P -> D-glucose-6-phosphate + Quinol in the cytosol. Arbutin 6-phosphate glucohydrolase (EC 3.2.1.86), no gene assigned.
- H2O + NAD + AIR -> NADH + 2 Formate + 4 H+ + 4-Amino-5-phosphomethyl-2-methylpyrimidine in the cytosol. 4-amino-2-methyl-5-phosphomethylpyrimidine synthetase, no gene assigned.
- S-Adenosyl-L-methionine + S + Dethiobiotin -> L-Methionine + H+ + BIOT + 5'-Deoxyadenosine in the cytosol. Biotin synthase (EC 2.8.1.6), no gene assigned.
- ATP + 1,2-Diacyl-sn-glycerol didodecanoyl -> ADP + 1,2-didodecanoyl-sn-glycerol 3-phosphate in the cytosol. diacylglycerol kinase (n-C12:0) (EC 2.7.1.107), no gene assigned.
- H2O + 1,2-didodecanoyl-sn-glycerol 3-phosphate -> H+ + ddca + 2-dodecanoyl-sn-glycerol 3-phosphate in the cytosol. Phospholipase A1 (phosphatidate, n-C12:0) (periplasm) (EC 3.1.1.32), no gene assigned.
- ATP + 1,2-Diacyl-sn-glycerol ditetradecanoyl -> ADP + 1,2-ditetradecanoyl-sn-glycerol 3-phosphate in the cytosol. diacylglycerol kinase (n-C14:0) (EC 2.7.1.107), no gene assigned.
- ATP + 1,2-Diacyl-sn-glycerol ditetradec-7-enoyl -> ADP + 1,2-ditetradec-7-enoyl-sn-glycerol 3-phosphate in the cytosol. diacylglycerol kinase (n-C14:1) (EC 2.7.1.107), no gene assigned.
- ATP + 1,2-Diacyl-sn-glycerol dihexadecanoyl -> ADP + 1,2-dihexadecanoyl-sn-glycerol 3-phosphate in the cytosol. diacylglycerol kinase (n-C16:0) (EC 2.7.1.107), no gene assigned.
- H2O + 1,2-dihexadecanoyl-sn-glycerol 3-phosphate -> H+ + Palmitate + 2-hexadecanoyl-sn-glycerol 3-phosphate in the cytosol. Phospholipase A1 (phosphatidate, n-C16:0) (periplasm) (EC 3.1.1.32), no gene assigned.
- ATP + 1,2-Diacyl-sn-glycerol dihexadec-9-enoyl -> ADP + 1,2-dihexadec-9-enoyl-sn-glycerol 3-phosphate in the cytosol. diacylglycerol kinase (n-C16:1) (EC 2.7.1.107), no gene assigned.
- H2O + 1,2-dihexadec-9-enoyl-sn-glycerol 3-phosphate -> H+ + hexadecenoate + 2-hexadec-9-enoyl-sn-glycerol 3-phosphate in the cytosol. Phospholipase A1 (phosphatidate, n-C16:1) (periplasm) (EC 3.1.1.32), no gene assigned.
- ATP + 1,2-Diacyl-sn-glycerol dioctadecanoyl -> ADP + 1,2-dioctadecanoyl-sn-glycerol 3-phosphate in the cytosol. diacylglycerol kinase (n-C18:0) (EC 2.7.1.107), no gene assigned.
- ATP + 1,2-Diacyl-sn-glycerol dioctadec-11-enoyl -> ADP + 1,2-dioctadec-11-enoyl-sn-glycerol 3-phosphate in the cytosol. diacylglycerol kinase (n-C18:1) (EC 2.7.1.107), no gene assigned.
- NADH + H+ + trans-3-cis-5-dodecenoyl-[acyl-carrier protein] -> NAD + cis-dodec-5-enoyl-[acyl-carrier protein] in the cytosol. enoyl-[acyl-carrier-protein] reductase (NADH) (n-C12:1) (EC 1.3.1.9), no gene assigned.
- NADH + H+ + trans-3-cis-7-myristoleoyl-[acyl-carrier protein] -> NAD + Tetradecenoyl-ACP in the cytosol. enoyl-[acyl-carrier-protein] reductase (NADH) (n-C14:1) (EC 1.3.1.9), no gene assigned.
- NADH + H+ + trans-3-cis-9-palmitoleoyl-[acyl-carrier protein] -> NAD + Hexadecenoyl-ACP in the cytosol. enoyl-[acyl-carrier-protein] reductase (NADH) (n-C16:1) (EC 1.3.1.9), no gene assigned.
- Hexadecenoyl-ACP + 1-hexadec-9-enoyl-sn-glycerol 3-phosphate -> ACP + 1,2-dihexadec-9-enoyl-sn-glycerol 3-phosphate in the cytosol. 1-hexadec-7-enoyl-sn-glycerol 3-phosphate O-acyltransferase (n-C16:1) (EC 2.3.1.51), no gene assigned.
- Glycerol-3-phosphate + Hexadecenoyl-ACP -> ACP + 1-hexadec-9-enoyl-sn-glycerol 3-phosphate in the cytosol. glycerol-3-phosphate acyltransferase (C16:1) (EC 2.3.1.15), no gene assigned.
- NADH + H+ + trans-octadec-2-enoyl-[acyl-carrier protein] -> NAD + Octadecanoyl-ACP in the cytosol. enoyl-[acyl-carrier-protein] reductase (NADH) (n-C18:0) (EC 1.3.1.9), no gene assigned.
- Octadecanoyl-ACP + 1-octadecanoyl-sn-glycerol 3-phosphate -> ACP + 1,2-dioctadecanoyl-sn-glycerol 3-phosphate in the cytosol. 1-octadecanoyl-sn-glycerol 3-phosphate O-acyltransferase (n-C18:0) (EC 2.3.1.51), no gene assigned.
- Glycerol-3-phosphate + Octadecanoyl-ACP -> ACP + 1-octadecanoyl-sn-glycerol 3-phosphate in the cytosol. glycerol-3-phosphate acyltransferase (C18:0) (EC 2.3.1.15), no gene assigned.
- NADH + H+ + trans-3-cis-11-vacceoyl-[acyl-carrier protein] -> NAD + Octadecenoyl-ACP in the cytosol. enoyl-[acyl-carrier-protein] reductase (NADH) (n-C18:1) (EC 1.3.1.9), no gene assigned.
- H2O + (2E)-Octadecenoyl-CoA -> (S)-3-Hydroxyoctadecanoyl-CoA in the cytosol. 3-hydroxyacyl-CoA dehydratase (3-hydroxyoctadecanoyl-CoA) (EC 4.2.1.17), no gene assigned.
- ATP + CoA + H+ + Decanoate -> PPi + AMP + Decanoyl-CoA in the cytosol. fatty-acid-CoA ligase (decanoate transport via vectoral Co-A coupling) (EC 6.2.1.3), no gene assigned.
- ATP + CoA + H+ + Hexanoate -> PPi + AMP + Hexanoyl-CoA in the cytosol. fatty-acid-CoA ligase (hexanoate transport via vectoral Co-A coupling) (EC 6.2.1.3), no gene assigned.
- ATP + CoA + H+ + octanoate -> PPi + AMP + Octanoyl-CoA in the cytosol. fatty-acid-CoA ligase (octanoate transport via vectoral Co-A coupling) (EC 6.2.1.3), no gene assigned.
- Glycerol-3-phosphate + Dodecanoyl-ACP -> ACP + 1-dodecanoyl-sn-glycerol 3-phosphate in the cytosol. glycerol-3-phosphate acyltransferase (C12:0) (EC 2.3.1.15), no gene assigned.
- Dodecanoyl-ACP + 1-dodecanoyl-sn-glycerol 3-phosphate -> ACP + 1,2-didodecanoyl-sn-glycerol 3-phosphate in the cytosol. 1-tetradecanoyl-sn-glycerol 3-phosphate O-acyltransferase (n-C12:0) (EC 2.3.1.51), no gene assigned.
- Glycerol-3-phosphate + Myristoyl-ACP -> ACP + 1-tetradecanoyl-sn-glycerol 3-phosphate in the cytosol. glycerol-3-phosphate acyltransferase (C14:0) (EC 2.3.1.15), no gene assigned.
- Glycerol-3-phosphate + Palmitoyl-ACP -> ACP + 1-hexadecanoyl-sn-glycerol 3-phosphate in the cytosol. glycerol-3-phosphate acyltransferase (C16:0) (EC 2.3.1.15), no gene assigned.
- Palmitoyl-ACP + 1-hexadecanoyl-sn-glycerol 3-phosphate -> ACP + 1,2-dihexadecanoyl-sn-glycerol 3-phosphate in the cytosol. 1-hexadecanoyl-sn-glycerol 3-phosphate O-acyltransferase (n-C16:0) (EC 2.3.1.51), no gene assigned.
- Palmitoyl-CoA + 1-hexadecanoyl-sn-glycerol 3-phosphate -> CoA + 1,2-dihexadecanoyl-sn-glycerol 3-phosphate in the cytosol. palmitoyl-1-acylglycerol-3-phosphate O-acyltransferase (EC 2.3.1.51), no gene assigned.
- ATP + L-Lysine + H+ + tRNA(Lys) -> PPi + AMP + L-Lysine-tRNA (Lys) in the cytosol. Lysyl-tRNA synthetase (EC 6.1.1.6), no gene assigned.
- H2O + two disacharide linked murein units, pentapeptide crosslinked tetrapeptide (A2pm->D-ala) (middle of chain) <-> Ala-Ala + two disacharide linked murein units, tripeptide crosslinked tetrapeptide (A2pm->D-ala) (middle of chain) in the cytosol. murein L,D-carboxypeptidase (murein5px4p) (periplasm) (EC 3.4.17.13), no gene assigned.
- H2O + two linked disacharide pentapeptide murein units (uncrosslinked, middle of chain) <-> Ala-Ala + two linked disacharide pentapeptide and tripeptide murein units (uncrosslinked, middle of chain) in the cytosol. murein L,D-carboxypeptidase (murein5p5p) (periplasm) (EC 3.4.17.13), no gene assigned.
- H2O + two disacharide linked murein units, pentapeptide corsslinked tripeptide (A2pm->A2pm) (middle of chain) <-> Ala-Ala + two disacharide linked murein units, tripeptide crosslinked tripeptide (A2pm->A2pm) (middle of chain) in the cytosol. murein L,D-carboxypeptidase (murein5px3p) (periplasm) (EC 3.4.17.13), no gene assigned.
- H2O + dIMP -> Phosphate + H+ + Deoxyinosine in the cytosol. 5'-nucleotidase (dIMP) (EC 3.1.3.5), no gene assigned.
- H2O + GTP -> H+ + Guanosine + Triphosphate in the cytosol. Nucleoside triphosphate tripolyhydrolase (EC 3.1.5.1), no gene assigned.
- H2O + Phosphatidylglycerol didodecanoyl -> H+ + ddca + 2-Acyl-sn-glycero-3-phosphoglycerol dodecanoyl in the cytosol. Phospholipase A1 (phosphatidylglycerol, n-C12:0) (periplasm) (EC 3.1.1.32), no gene assigned.
- H2O + Phosphatidylglycerol ditetradecanoyl -> H+ + Myristic acid + 2-Acyl-sn-glycero-3-phosphoglycerol tetradecanoyl in the cytosol. Phospholipase A1 (phosphatidylglycerol, n-C14:0) (periplasm) (EC 3.1.1.32), no gene assigned.
- H2O + Phosphatidylglycerol ditetradec-7-enoyl -> H+ + tetradecenoate + 2-Acyl-sn-glycero-3-phosphoglycerol tetradec-7-enoyl in the cytosol. Phospholipase A1 (phosphatidylglycerol, n-C14:1) (periplasm) (EC 3.1.1.32), no gene assigned.
- H2O + Phosphatidylglycerol dihexadecanoyl -> H+ + Palmitate + 2-Acyl-sn-glycero-3-phosphoglycerol hexadecanoyl in the cytosol. Phospholipase A1 (phosphatidylglycerol, n-C16:0) (periplasm) (EC 3.1.1.32), no gene assigned.
- H2O + Phosphatidylglycerol dihexadec-9-enoyl -> H+ + hexadecenoate + 2-Acyl-sn-glycero-3-phosphoglycerol hexadec-9-enoyl in the cytosol. Phospholipase A1 (phosphatidylglycerol, n-C16:1) (periplasm) (EC 3.1.1.32), no gene assigned.
- H2O + Phosphatidylglycerol dioctadecanoyl -> H+ + ocdca + 2-Acyl-sn-glycero-3-phosphoglycerol octadecanoyl in the cytosol. Phospholipase A1 (phosphatidylglycerol, n-C18:0) (periplasm) (EC 3.1.1.32), no gene assigned.
- H2O + Phosphatidylglycerol dioctadec-11-enoyl -> H+ + octadecenoate + 2-Acyl-sn-glycero-3-phosphoglycerol octadec-11-enoyl in the cytosol. Phospholipase A1 (phosphatidylglycerol, n-C18:1) (periplasm) (EC 3.1.1.32), no gene assigned.
- ATP + Phosphate + H+ <-> ADP + PPi in the cytosol. polyphosphate kinase (EC 2.7.4.1), no gene assigned.
- H2O + ATP + GTP + Sulfate -> Phosphate + PPi + GDP + APS in the cytosol. Sulfate adenyltransferase (EC 2.7.7.4), no gene assigned.
- H2O + UDP-N-acetylglucosamine -> UMP + N-Acetyl-D-glucosamine1-phosphate in the cytosol. UDP-N-acetyl-D-glucosamine pyrophosphohydrolase (periplasm) (EC 3.6.1.45), no gene assigned.
- H2O + UDP-galactose -> UMP + D-Galactose 1-phosphate in the cytosol. UDPgalactose pyrophosphohydrolase (EC 3.6.1.45), no gene assigned.
- H2O + UDPglucuronate -> UMP + D-Glucuronate 1-phosphate in the cytosol. UDP-D-glucuronate pyrophosphohydrolase (periplasm) (EC 3.6.1.45), no gene assigned.
- NADH + H+ + L-Sorbose -> NAD + D-Gulitol in the cytosol. L-sorbitol dehydrogenase (L-sorbose-producing) (EC 1.1.1.14), no gene assigned.
- Amylose <-> Glycogen in the cytosol. 1,4-alpha-glucan branching enzyme (EC 2.4.1.18), no gene assigned.
- Phosphate + H+ + Glycogen <-> Glucose-1-phosphate + glycogen(n-1) in the cytosol. cpd00155 phosphorylase (EC 2.4.1.1), no gene assigned.
- Phosphate + H+ + branching glycogen <-> Glucose-1-phosphate + glycogen(n-1)branch in the cytosol. glycogen phosphorylase (EC 2.4.1.1), no gene assigned.
- ADPglucose + glycogen(n-1) <-> ADP + Glycogen in the cytosol. glycogen synthase (ADPGlc) (EC 2.4.1.21), no gene assigned.
- Glycogen <-> branching glycogen in the cytosol. 1,4-alpha-glucan branching enzyme (glycogen -> bglycogen) (EC 2.4.1.18), no gene assigned.
- NADH + L-Glutamyl 5-phosphate <-> NAD + Phosphate + L-Glutamate5-semialdehyde in the cytosol. glutamate-5-semialdehyde dehydrogenase (EC 1.2.1.41), no gene assigned.
- ATP + CoA + H+ + hexacosanoate -> PPi + AMP + Hexacosanoyl-CoA in the cytosol. fatty-acid--CoA ligase (n-C26:0), peroxisomal (EC 6.2.1.3), no gene assigned.
- ATP + CoA + H+ + tetracosanoate -> PPi + AMP + Lignoceroyl-CoA in the cytosol. fatty-acid--CoA ligase (n-C24:0), peroxisomal (EC 6.2.1.3), no gene assigned.
- ATP + CoA + H+ + octadecynoate -> PPi + AMP + Octadecynoyl-CoA in the cytosol. fatty-acid--CoA ligase (octadecynoate) (EC 6.2.1.3), no gene assigned.
- H2O + trans-Hexacos-2-enoyl-CoA <-> (S)-3-Hydroxyhexacosyl-CoA in the cytosol. 3-hydroxyacyl-CoA dehydratase (3-hydroxyhexacosyl-CoA), peroxisomal (EC 4.2.1.17), no gene assigned.
- NADH + H+ + Ubiquinone-6 -> NAD + Ubiquinol-6 in the cytosol. NADH dehydrogenase, mitochondrial (EC 1.6.99.3), no gene assigned.
- S + Dethiobiotin -> 2 H+ + BIOT in the cytosol. biotin synthase (EC 2.8.1.6), no gene assigned.
- GTP + Mevalonic acid -> GDP + 5-phosphomevalonate in the cytosol. mevalonate kinase (gtp) (EC 2.7.1.36), no gene assigned.
- S-Adenosyl-L-methionine + Cytosine -> S-Adenosyl-homocysteine + H+ + 5-Methylcytosine in the cytosol. cytosine 5-methyltransferase (EC 2.1.1.37), no gene assigned.
- 2,3-Dihydroxy-3-methylvalerate -> H2O + (R)-2-Oxo-3-methylpentanoate in the cytosol. dihydroxy-acid dehydratase (2,3-dihydroxy-3-methylpentanoate) (EC 4.2.1.9), no gene assigned.
- 2 H2O + Arabinan <-> 3 L-Arabinose in the cytosol. alpha-N-arabinofuranosidase (EC 3.2.1.55), no gene assigned.
- H2O + Phytate -> Phosphate + H+ + Inositol 1,3,4,5,6-pentakisphosphate in the cytosol. 3-phytase (EC 3.1.3.8), no gene assigned.
- H2O + Salicin-6P -> D-glucose-6-phosphate + Saligenin in the cytosol. Salicin 6-phosphate glucohydrolase (EC 3.2.1.86), no gene assigned.
- H2O + 1,4-beta-D-Xylan <-> Xylose in the cytosol. xylan 1,4-beta-xylosidase (EC 3.2.1.37), no gene assigned.
- ATP + CoA + Fatty acid (Iso-C16:1) -> PPi + AMP + Iso-C16:1 CoA in the cytosol. fatty-acid--CoA ligase (Iso-C16:1) (EC 6.2.1.3), no gene assigned.
- ATP + CoA + Fatty acid (Anteiso-C17:1) -> PPi + AMP + Anteiso-C17:1 CoA in the cytosol. fatty-acid--CoA ligase (anteiso-C17:1) (EC 6.2.1.3), no gene assigned.
- ATP + CoA + Fatty acid (Iso-C17:1) -> PPi + AMP + Iso-C17:1 CoA in the cytosol. fatty-acid--CoA ligase (Iso-C17:1) (EC 6.2.1.3), no gene assigned.
- H2O + CMP + H+ -> NH3 + UMP in the cytosol. dCMP deaminase (CMP) (EC 3.5.4.12), no gene assigned.
- NAD + GTP -> NADP + GDP in the cytosol. NAD kinase (GTP) (EC 2.7.1.23), no gene assigned.
- NAD + dGTP -> NADP + dGDP in the cytosol. NAD kinase (dGTP) (EC 2.7.1.23), no gene assigned.
- NAD + TTP -> NADP + dTDP in the cytosol. NAD kinase (dTTP) (EC 2.7.1.23), no gene assigned.
- 3 H2O + 2,3-diketo5-methylthio-1-phosphopentane -> Phosphate + Formate + 7 H+ + 4-methylthio 2-oxobutyrate in the cytosol. 2,3-diketo-5-methylthio-1-phosphopentane degradation reaction, no gene assigned.
- H2O + ATP + Cbl <-> Phosphate + PPi + Calomide in the cytosol. cob(I)alamin adenosyltransferase (EC 2.5.1.17), no gene assigned.
- L-Serine + CDP-diacylglycerol -> CMP + phosphatidylserine (Ecoli) in the cytosol. Phosphatidylserine syntase (Ecoli) (EC 2.7.8.8), no gene assigned.
- H+ + phosphatidylserine (Ecoli) -> CO2 + Phosphatidylethanolamine (Ecoli) in the cytosol. Phosphatidylserine decarboxylase (Ecoli) (EC 4.1.1.65), no gene assigned.
- 45 CDPglycerol + N-Acetyl-beta-D-mannosaminyl-1,4-N-acetyl-D- glucosaminyldiphosphoundecaprenol -> 45 CMP + Prenol-45n teichoic acid in the cytosol. CDP-glycerol:poly(glycerophosphate) glycerophosphotransferase (EC 2.7.8.12), no gene assigned.
- 45 UDP-glucose + Prenol-45n teichoic acid -> 45 UDP + Prenol-45n teichoic acid-glucose substituted in the cytosol. Poly(glycerol-phosphate) alpha-glucosyltransferase (EC 2.4.1.52), no gene assigned.
- Prenol-45n teichoic acid + Peptidoglycan polymer (n-1 subunits) -> Undecaprenylphosphate + glycerol teichoic acid (n=45), linked, unsubstituted in the cytosol. Teichoic acid (unsubstituted) export (EC 3.6.3.40), no gene assigned.
- Glycerol-3-phosphate + Palmitoyl-CoA -> CoA + 1-hexadecanoyl-sn-glycerol 3-phosphate in the cytosol. palmitoyl-glycerol-3-phosphate O-acyltransferase (EC 2.3.1.15), no gene assigned.
- CO2 + Diisoheptadecanoylphosphatidylethanolamine -> 2 H+ + Diisoheptadecanoylphosphatidylserine in the cytosol. isoheptadecanoyl-phosphatidylserine decarboxylase (EC 4.1.1.65), no gene assigned.
- CO2 + Dianteisoheptadecanoylphosphatidylethanolamine -> 2 H+ + Dianteisoheptadecanoylphosphatidylserine in the cytosol. anteisoheptadecanoyl-phosphatidylserine decarboxylase (EC 4.1.1.65), no gene assigned.
- CO2 + Diisotetradecanoylphosphatidylethanolamine -> 2 H+ + Diisotetradecanoylphosphatidylserine in the cytosol. isotetradecanoyl-phosphatidylserine decarboxylase (EC 4.1.1.65), no gene assigned.
- CO2 + Diisopentadecanoylphosphatidylethanolamine -> 2 H+ + Diisopentadecanoylphosphatidylserine in the cytosol. isopentadecanoyl-phosphatidylserine decarboxylase (EC 4.1.1.65), no gene assigned.
- CO2 + Dianteisopentadecanoylphosphatidylethanolamine -> 2 H+ + Dianteisopentadecanoylphosphatidylserine in the cytosol. anteisopentadecanoyl-phosphatidylserine decarboxylase (EC 4.1.1.65), no gene assigned.
- CO2 + Diisohexadecanoylphosphatidylethanolamine -> 2 H+ + Diisohexadecanoylphosphatidylserine in the cytosol. isohexadecanoyl-phosphatidylserine decarboxylase (EC 4.1.1.65), no gene assigned.
- ATP + 1,2-Diisoheptadecanoyl-sn-glycerol -> ADP + 1,2-diisoheptadecanoyl-sn-glycerol 3-phosphate in the cytosol. isoheptadecanoyl-Diacylglycerol kinase (EC 2.7.1.107), no gene assigned.
- ATP + 1,2-Dianteisoheptadecanoyl-sn-glycerol -> ADP + 1,2-dianteisoheptadecanoyl-sn-glycerol 3-phosphate in the cytosol. anteisoheptadecanoyl-Diacylglycerol kinase (EC 2.7.1.107), no gene assigned.
- ATP + 1,2-Diisotetradecanoyl-sn-glycerol -> ADP + 1,2-diisotetradecanoyl-sn-glycerol 3-phosphate in the cytosol. isotetradecanoyl-Diacylglycerol kinase (EC 2.7.1.107), no gene assigned.
- ATP + 1,2-Diisopentadecanoyl-sn-glycerol -> ADP + 1,2-diisopentadecanoyl-sn-glycerol 3-phosphate in the cytosol. isopentadecanoyl-Diacylglycerol kinase (EC 2.7.1.107), no gene assigned.
- ATP + 1,2-Dianteisopentadecanoyl-sn-glycerol -> ADP + 1,2-dianteisopentadecanoyl-sn-glycerol 3-phosphate in the cytosol. anteisopentadecanoyl-Diacylglycerol kinase (EC 2.7.1.107), no gene assigned.
- ATP + 1,2-Diisohexadecanoyl-sn-glycerol -> ADP + 1,2-diisohexadecanoyl-sn-glycerol 3-phosphate in the cytosol. isohexadecanoyl-Diacylglycerol kinase (EC 2.7.1.107), no gene assigned.
- 24 CDPglycerol + Diglucosyl-1,2 dipalmitoylglycerol -> 24 CMP + Palmitoyllipoteichoic acid (n=24), linked, unsubstituted in the cytosol. palmitoyl-lipoteichoic acid synthesis (n=24), linked, unsubstituted (EC 2.7.8.12), no gene assigned.
- 24 UDP-glucose + Palmitoyllipoteichoic acid (n=24), linked, unsubstituted -> 24 UDP + Palmitoyllipoteichoic acid (n=24), linked, glucose substituted in the cytosol. palmitoyl-lipoteichoic acid synthesis (n=24), linked, glucose substituted (EC 2.4.1.52), no gene assigned.
- 24 CDPglycerol + Diglucosyl-1,2 dimyristoylglycerol -> 24 CMP + Myristoyllipoteichoic acid (n=24), linked, unsubstituted in the cytosol. myristoyl-lipoteichoic acid synthesis (n=24), linked, unsubstituted (EC 2.7.8.12), no gene assigned.
- 24 UDP-glucose + Myristoyllipoteichoic acid (n=24), linked, unsubstituted -> 24 UDP + Myristoyllipoteichoic acid (n=24), linked, glucose substituted in the cytosol. myristoyl-lipoteichoic acid synthesis (n=24), linked, glucose substituted (EC 2.4.1.52), no gene assigned.
- 24 CDPglycerol + Diglucosyl-1,2 distearoylglycerol -> 24 CMP + Stearoyllipoteichoic acid (n=24), linked, unsubstituted in the cytosol. stearoyl-lipoteichoic acid synthesis (n=24), linked, unsubstituted (EC 2.7.8.12), no gene assigned.
- 24 UDP-glucose + Stearoyllipoteichoic acid (n=24), linked, unsubstituted -> 24 UDP + Stearoyllipoteichoic acid (n=24), linked, glucose substituted in the cytosol. stearoyl-lipoteichoic acid synthesis (n=24), linked, glucose substituted (EC 2.4.1.52), no gene assigned.
- 24 CDPglycerol + Diglucosyl-1,2 diisoheptadecanoylglycerol -> 24 CMP + Isoheptadecanoyllipoteichoic acid (n=24), linked, unsubstituted in the cytosol. isoheptadecanoyl-lipoteichoic acid synthesis (n=24), linked, unsubstituted (EC 2.7.8.12), no gene assigned.
- 24 UDP-glucose + Isoheptadecanoyllipoteichoic acid (n=24), linked, unsubstituted -> 24 UDP + Isoheptadecanoyllipoteichoic acid (n=24), linked, glucose substituted in the cytosol. isoheptadecanoyl-lipoteichoic acid synthesis (n=24), linked, glucose substituted (EC 2.4.1.52), no gene assigned.
- 24 CDPglycerol + Diglucosyl-1,2 dianteisoheptadecanoylglycerol -> 24 CMP + Anteisoheptadecanoyllipoteichoic acid (n=24), linked, unsubstituted in the cytosol. anteisoheptadecanoyl-lipoteichoic acid synthesis (n=24), linked, unsubstituted (EC 2.7.8.12), no gene assigned.
- 24 UDP-glucose + Anteisoheptadecanoyllipoteichoic acid (n=24), linked, unsubstituted -> 24 UDP + Anteisoheptadecanoyllipoteichoic acid (n=24), linked, glucose substituted in the cytosol. anteisoheptadecanoyl-lipoteichoic acid synthesis (n=24), linked, glucose substituted (EC 2.4.1.52), no gene assigned.
- 24 CDPglycerol + Diglucosyl-1,2 diisotetradecanoylglycerol -> 24 CMP + Isotetradecanoyllipoteichoic acid (n=24), linked, unsubstituted in the cytosol. isotetradecanoyl-lipoteichoic acid synthesis (n=24), linked, unsubstituted (EC 2.7.8.12), no gene assigned.
- 24 UDP-glucose + Isotetradecanoyllipoteichoic acid (n=24), linked, unsubstituted -> 24 UDP + Isotetradecanoyllipoteichoic acid (n=24), linked, glucose substituted in the cytosol. isotetradecanoyl-lipoteichoic acid synthesis (n=24), linked, glucose substituted (EC 2.4.1.52), no gene assigned.
- 24 CDPglycerol + Diglucosyl-1,2 diisopentadecanoylglycerol -> 24 CMP + Isopentadecanoyllipoteichoic acid (n=24), linked, unsubstituted in the cytosol. isopentadecanoyl-lipoteichoic acid synthesis (n=24), linked, unsubstituted (EC 2.7.8.12), no gene assigned.
- 24 UDP-glucose + Isopentadecanoyllipoteichoic acid (n=24), linked, unsubstituted -> 24 UDP + Isopentadecanoyllipoteichoic acid (n=24), linked, glucose substituted in the cytosol. isopentadecanoyl-lipoteichoic acid synthesis (n=24), linked, glucose substituted (EC 2.4.1.52), no gene assigned.
- 24 CDPglycerol + Diglucosyl-1,2 dianteisopentadecanoylglycerol -> 24 CMP + Anteisopentadecanoyllipoteichoic acid (n=24), linked, unsubstituted in the cytosol. anteisopentadecanoyl-lipoteichoic acid synthesis (n=24), linked, unsubstituted (EC 2.7.8.12), no gene assigned.
- 24 UDP-glucose + Anteisopentadecanoyllipoteichoic acid (n=24), linked, unsubstituted -> 24 UDP + Anteisopentadecanoyllipoteichoic acid (n=24), linked, glucose substituted in the cytosol. anteisopentadecanoyl-lipoteichoic acid synthesis (n=24), linked, glucose substituted (EC 2.4.1.52), no gene assigned.
- 24 CDPglycerol + Diglucosyl-1,2 diisohexadecanoylglycerol -> 24 CMP + Isohexadecanoyllipoteichoic acid (n=24), linked, unsubstituted in the cytosol. isohexadecanoyl-lipoteichoic acid synthesis (n=24), linked, unsubstituted (EC 2.7.8.12), no gene assigned.
- 24 UDP-glucose + Isohexadecanoyllipoteichoic acid (n=24), linked, unsubstituted -> 24 UDP + Isohexadecanoyllipoteichoic acid (n=24), linked, glucose substituted in the cytosol. isohexadecanoyl-lipoteichoic acid synthesis (n=24), linked, glucose substituted (EC 2.4.1.52), no gene assigned.
- ATP + CoA + H+ + fa1 -> PPi + AMP + Iso-C14:0 CoA in the cytosol. fatty-acid--CoA ligase (Iso-C14:0) (EC 6.2.1.3), no gene assigned.
- ATP + CoA + H+ + fa4 -> PPi + AMP + Anteiso-C15:0 CoA in the cytosol. fatty-acid--CoA ligase (anteiso-C15:0) (EC 6.2.1.3), no gene assigned.
- ATP + CoA + H+ + fa3 -> PPi + AMP + Iso-C15:0 CoA in the cytosol. fatty-acid--CoA ligase (Iso-C15:0) (EC 6.2.1.3), no gene assigned.
- ATP + CoA + H+ + fa6 -> PPi + AMP + Iso-C16:0 CoA in the cytosol. fatty-acid--CoA ligase (Iso-C16:0) (EC 6.2.1.3), no gene assigned.
- ATP + CoA + H+ + fa12 -> PPi + AMP + Anteiso-C17:0 CoA in the cytosol. fatty-acid--CoA ligase (anteiso-C17:0) (EC 6.2.1.3), no gene assigned.
- ATP + CoA + H+ + fa11 -> PPi + AMP + Iso-C17:0 CoA in the cytosol. fatty-acid--CoA ligase (Iso-C17:0) (EC 6.2.1.3), no gene assigned.
- Protoporphyrin + Iron(II) mycobactin T <-> Heme + 2 H+ + mycobactin T in the cytosol. Ferrochelatase, no gene assigned.
- Fe2+ + Protoporphyrin <-> Heme + 2 H+ in the cytosol. ferrochelatase, no gene assigned.
- Iron(II) mycobactin T <-> Fe2+ + mycobactin T in the cytosol. Mycobactin Fe transfer, no gene assigned.
- S-Adenosyl-L-methionine + tRNA guanine -> S-Adenosyl-homocysteine + H+ + tRNA containing N1-methylguanine in the cytosol. S-Adenosyl-L-methionine:tRNA (guanine-N1-)-methyltransferase (EC 2.1.1.31), no gene assigned.
- S-Adenosyl-L-methionine + tRNA guanine -> S-Adenosyl-homocysteine + tRNA containing N7-methylguanine in the cytosol. S-Adenosyl-L-methionine:tRNA (guanine-N7-)-methyltransferase (EC 2.1.1.33), no gene assigned.
- H2O + Crotonyl-CoA <-> 3-Hydroxybutyryl-CoA in the cytosol. 3-Hydroxybutyryl-CoA-hydratase, no gene assigned.
- NAD + 3-Hydroxybutyryl-CoA <-> NADH + H+ + Acetoacetyl-CoA in the cytosol. 3-Hydroxybutyryl-CoA-reductase, no gene assigned.
- NADP + H+ + ferrodoxin (reduced form 4:2) <-> NADPH + ferrodoxin (oxidized form 4:2) in the cytosol. ferredoxin-NADP reductase (EC 1.18.1.2), no gene assigned.
- NADH + H+ + methylmenaquinone 7 -> NAD + methymenaquinol 7 in the cytosol. NADH dehydrogenase (methylmenaquinone7 & no proton) (EC 1.6.99.3), no gene assigned.
- L-Proline + Ubiquinone-8 -> H+ + 1-Pyrroline-5-carboxylate + Ubiquinol-8 in the cytosol. proline oxidase (EC 1.5.1.2), no gene assigned.
- 2 Undecaprenyl-diphospho-N-acetylmuramoyl--N-acetylglucosamine-L-ala-D-glu-meso-2-6-diaminopimeloyl-D-ala-D-ala -> 2 H+ + 2 Bactoprenyl diphosphate + two linked disacharide pentapeptide murein units (uncrosslinked, middle of chain) in the cytosol. Peptidoglycan subunit synthesis, no gene assigned.
- ATP + tRNA uridine + C15812 <-> PPi + AMP + C15811 + tRNA containing s2U in the cytosol. [enzyme]-S-sulfanylcysteine:tRNA-uridine sulfurtransferase(ATP-hydrolysing) (EC 2.8.1.4), no gene assigned.
- NADPH + H+ + 2-Keto-D-gluconic acid -> NADP + GLCN in the cytosol. D-gluconate:NADP+ 2-oxidoreductase (EC 1.1.1.215), no gene assigned.
- ATP + Protein tyrosine -> ADP + Protein tyrosine phosphate in the cytosol. ATP:[protein]-L-tyrosine O-phosphotransferase (receptor-type) (EC 2.7.10.1, 2.7.10.2, 2.7.12.1, 2.7.12.2), no gene assigned.
- H2O + Protein tyrosine phosphate -> Phosphate + H+ + Protein tyrosine in the cytosol. Protein-tyrosine-phosphate phosphohydrolase (EC 3.1.3.48), no gene assigned.